AMP biosynthesis via salvage pathway in Litomosoides sigmodontis

Class: Purine metabolism. Proteins placed by automatic annotation (unreviewed entries).

Sub-pathway: AMP from adenine
Step 1 of 1: adenine phosphoribosyltransferase (EC 2.4.2.7). Genes: NLS_LOCUS1075 (A0A3P6S7F0)
  AMP + diphosphate = 5-phospho-alpha-D-ribose 1-diphosphate + adenine [RHEA:16609]
